Organism: Cajanus cajan

Inferred computationally, by protein orthology, from the curated rice pathway; names of forms and residue numbers follow that pathway's proteins.

Steps:

(1) trans->(E)-beta-caryophyllene+diphosphate
FAPP → PPi + (E)-beta-caryophyllene
Takes place in: plastid stroma
Enzyme or catalyst: C.cajan_32016, carbon-oxygen lyase activity, acting on phosphates (EC 4.2.3)
Where:
  FAPP = 2-trans,6-trans-farnesyl diphosphate(3-)
  (E)-beta-caryophyllene = (-)-beta-caryophyllene

Members (1): C.cajan_32016

These steps make up the pathway: Oleoresin sesquiterpene volatiles biosynthesis
Plant Reactome R-CCA-1119328; GO: sesquiterpene biosynthetic process (GO:0051762)

Part of: Secondary metabolism